Pathway: O-Antigen nucleotide sugar biosynthesis - Micromonospora ureilytica DB10_83
KEGG pathway mue00541
Organism: Micromonospora ureilytica DB10_83 (Prokaryotes > Bacteria > Actinomycetota > Micromonosporales)
Projected from a reference pathway through KEGG orthologs, so not all of it need apply to this organism.
Only part of this genome's gene assignments is listed here.
Class: Metabolism > Glycan biosynthesis and metabolism

Reactions:
- N-Acetyl-alpha-D-glucosamine 1-phosphate => UDP-N-acetyl-alpha-D-glucosamine. UTP + N-Acetyl-alpha-D-glucosamine 1-phosphate <=> Diphosphate + UDP-N-acetyl-alpha-D-glucosamine (R00416, EC 2.7.7.23). Catalysed by bifunctional UDP-N-acetylglucosamine pyrophosphorylase / glucosamine-1-phosphate N-acetyltransferase: glmU (ACSTAZ_03710).
